Glutathione metabolism in Enterobacter asburiae LF7a
Subsystem of AGORA2 Enterobacter asburiae LF7a, a genome-scale metabolic model of Enterobacter asburiae LF7a, version 2.01. It holds 9 reactions and 18 genes.

reaction | equation | compartment | EC | gene rule | PMID
AMPTASECG: Alanyl Aminopeptidase (Cys-Gly) | L-cysteinylglycine + Water -> L-cysteine + Glycine | cytosol | 3.4.11.1, 3.4.11.2, 3.4.11.23, 3.4.13.-, 3.4.13.18 | (g.27062.CDS.631 or g.27062.CDS.3298) or (g.27062.CDS.3581 or g.27062.CDS.4565) or g.27062.CDS.1327 or g.27062.CDS.1680 or g.27062.CDS.943 or g.27062.CDS.1879 or g.27062.CDS.3535 or g.27062.CDS.1879 | -
GLUCYS: Gamma-Glutamylcysteine Synthetase | ATP + L-cysteine + L-glutamate -> ADP + gamma-L-Glutamyl-L-cysteine + proton + hydrogenphosphate | cytosol | 6.3.2.2 | g.27062.CDS.3504 | -
GTHS: Glutathione Synthetase | ATP + gamma-L-Glutamyl-L-cysteine + Glycine -> ADP + Reduced glutathione + proton + hydrogenphosphate | cytosol | 6.3.2.3 | g.27062.CDS.3778 | -
GTHP: Glutathione Peroxidase | 2 Reduced glutathione + Hydrogen peroxide -> Oxidized glutathione + 2 Water | cytosol | 1.11.1.9 | (g.27062.CDS.1293 or g.27062.CDS.2972) or (g.27062.CDS.2972 or g.27062.CDS.1293) | -
GTHRD: glutathione disulfide reductase | 2 Reduced glutathione + Nicotinamide adenine dinucleotide phosphate <-> Oxidized glutathione + proton + Nicotinamide adenine dinucleotide phosphate - reduced | cytosol | 1.8.1.7 | g.27062.CDS.4562 | -
OPAHir: 5-Oxoproline Amidohydrolase (ATP-Hydrolysing) (Ir) | 5-oxoprolinate + ATP + 2 Water -> ADP + L-glutamate + proton + hydrogenphosphate | cytosol | 3.5.2.9 | g.27062.CDS.3663 | -
5GLUP5T1: (5-Glutamyl)-peptide:amino-acid 5-glutamyltransferase | L-3-Cyanoalanine + L-glutamate + proton <-> gamma-Glutamyl-beta-cyanoalanine + Water | cytosol | 2.3.2.2 | g.27062.CDS.1819 or g.27062.CDS.579 or g.27062.CDS.4517 | -
5GLUP5T2: (5-Glutamyl)-peptide:amino-acid 5-glutamyltransferase | L-3-Cyanoalanine + L-glutamate + 2 proton -> gamma-Glutamyl-3-aminopropiononitrile + Carbon dioxide + Water | cytosol | 2.3.2.2 | g.27062.CDS.4517 or g.27062.CDS.1819 or g.27062.CDS.579 | -
GGTA: Gamma-glutamyltransferase | L-cysteinylglycine + L-glutamate -> Reduced glutathione + Water | cytosol | 2.3.2.2 | g.27062.CDS.4517 or g.27062.CDS.1819 or g.27062.CDS.579 | -